AMP biosynthesis via de novo pathway in Haloarcula taiwanensis

Class: Purine metabolism. Proteins placed by automatic annotation (unreviewed entries).

Sub-pathway: AMP from IMP
Step 1 of 2: adenylosuccinate synthase (EC 6.3.4.4). Genes: purA (BVU17_09075, A0A2H4ZYV4)
  IMP + L-aspartate + GTP = N(6)-(1,2-dicarboxyethyl)-AMP + GDP + phosphate + 2 H(+) [RHEA:15753]
Step 2 of 2: adenylosuccinate lyase (EC 4.3.2.2). Genes: BVU17_04595 (A0A2H4ZWH5)
  (2S)-2-[5-amino-1-(5-phospho-beta-D-ribosyl)imidazole-4-carboxamido]succinate = 5-amino-1-(5-phospho-beta-D-ribosyl)imidazole-4-carboxamide + fumarate [RHEA:23920]
  N(6)-(1,2-dicarboxyethyl)-AMP = fumarate + AMP [RHEA:16853]
